MapMan bin: Cytoskeleton organisation > microfilament network > myosin microfilament-based motor protein activities
Species: Micromonas commoda
Database: MapMan bin assignment (PLAZA 5.0)
Identifier: 20.2.4
Parent bin: Cytoskeleton organisation > microfilament network
Child terms with annotated genes: Cytoskeleton organisation > microfilament network > myosin microfilament-based motor protein activities > class XI myosin (1); Cytoskeleton organisation > microfilament network > myosin microfilament-based motor protein activities > myosin adaptor protein (MadA) (1); Cytoskeleton organisation > microfilament network > myosin microfilament-based motor protein activities > myosin adaptor protein (MadB) (2)

Cytoskeleton organisation > microfilament network > myosin microfilament-based motor protein activities > class XI myosin (1):
MCO11G664

Cytoskeleton organisation > microfilament network > myosin microfilament-based motor protein activities > myosin adaptor protein (MadA) (1):
MCO12G066

Cytoskeleton organisation > microfilament network > myosin microfilament-based motor protein activities > myosin adaptor protein (MadB) (2):
MCO04G299, MCO06G030
